MapMan bin: Solute transport > carrier-mediated transport > APC superfamily > NCS-1 family
Species: Malus domestica
Database: MapMan bin assignment (PLAZA 5.0)
Identifier: 24.2.3.2
Parent bin: Solute transport > carrier-mediated transport > APC superfamily
Child terms with annotated genes: Solute transport > carrier-mediated transport > APC superfamily > NCS-1 family > nucleobase cation transporter (PLUTO) (1)

Solute transport > carrier-mediated transport > APC superfamily > NCS-1 family > nucleobase cation transporter (PLUTO) (1):
MD12G1103200
